Organism: Streptantibioticus cattleyicolor NRRL 8057 = DSM 46488. Proteins placed by automatic annotation (unreviewed entries).

Sub-pathway: cob(II)yrinate a,c-diamide from precorrin-2 (aerobic route)
Step 9 of 10: hydrogenobyrinic acid a,c-diamide synthase (glutamine-hydrolyzing) (EC 6.3.5.9). Genes: cobB (SCATT_10450, F8JY28)
  hydrogenobyrinate + 2 L-glutamine + 2 ATP + 2 H2O = hydrogenobyrinate a,c-diamide + 2 L-glutamate + 2 ADP + 2 phosphate + 2 H(+) [RHEA:12544]

Sub-pathway: cob(II)yrinate a,c-diamide from sirohydrochlorin (anaerobic route)
Step 6 of 10: cobalt-precorrin-5B (C(1))-methyltransferase (EC 2.1.1.195). Genes: cbiD (SCATT_p03220, G8XFE5)
  Co-precorrin-5B + S-adenosyl-L-methionine = Co-precorrin-6A + S-adenosyl-L-homocysteine [RHEA:26285]

Sub-pathway: adenosylcobalamin from cob(II)yrinate a,c-diamide
Step 2 of 7: corrinoid adenosyltransferase (EC 2.5.1.17). Genes: SCATT_41890 (F8JQ97)
  2 cob(II)yrinate a,c diamide + reduced [electron-transfer flavoprotein] + 2 ATP = 2 adenosylcob(III)yrinate a,c-diamide + 2 triphosphate + oxidized [electron-transfer flavoprotein] + 3 H(+) [RHEA:11528]
  2 cob(II)alamin + reduced [electron-transfer flavoprotein] + 2 ATP = 2 adenosylcob(III)alamin + 2 triphosphate + oxidized [electron-transfer flavoprotein] + 3 H(+) [RHEA:28671]
Step 5 of 7: adenosylcobinamide-phosphate guanylyltransferase (EC 2.7.7.62); adenosylcobinamide kinase (EC 2.7.1.156). Genes: SCATT_12970 (F8K0Z6)
  adenosylcob(III)inamide phosphate + GTP + H(+) = adenosylcob(III)inamide-GDP + diphosphate [RHEA:22712]
  adenosylcob(III)inamide + ATP = adenosylcob(III)inamide phosphate + ADP + H(+) [RHEA:15769]
  adenosylcob(III)inamide + GTP = adenosylcob(III)inamide phosphate + GDP + H(+) [RHEA:15765]
Step 7 of 7: adenosylcobinamide-GDP ribazoletransferase (EC 2.7.8.26). Genes: cobS (SCATT_12990, F8K1X9)
  alpha-ribazole 5'-phosphate + adenosylcob(III)inamide-GDP = adenosylcob(III)alamin 5'-phosphate + GMP + H(+) [RHEA:23560]
  alpha-ribazole + adenosylcob(III)inamide-GDP = adenosylcob(III)alamin + GMP + H(+) [RHEA:16049]

Not placed at a step:
Other members. Genes: SCATT_p03250 (F8JKC0), SCATT_p03210 (F8JKC3), SCATT_p03200 (F8JKC4), cobD (SCATT_10400, F8JXT2), SCATT_10460 (F8JXT4), cobQ (SCATT_10410, F8JY25), SCATT_10480 (F8JY30), SCATT_50560 (F8K0M0), SCATT_52650 (F8K3U4)

Pathway: adenosylcobalamin biosynthesis (cofactor biosynthesis) in Streptantibioticus cattleyicolor NRRL 8057 = DSM 46488.
